A KEGG organism pathway
Organism: Lonsdalea britannica (Prokaryotes > Bacteria > Enterobacteria > Lonsdalea)
Derived from the reference map by orthology, which does not show that the pathway is active here.

## Reactions
- Acrylamide => Acrylic acid. Acrylic acid + Ammonia <=> Acrylamide + H2O (R05551, EC 3.5.1.4). Catalysed by amidase: CKQ53_16385.
- 2-Phenylacetamide => Phenylacetic acid. 2-Phenylacetamide + H2O <=> Phenylacetic acid + Ammonia (R02540, EC 3.5.1.4). Catalysed by amidase: CKQ53_16385.
- Phenylacetonitrile => Phenylacetic acid. Phenylacetonitrile + 2 H2O <=> Phenylacetic acid + Ammonia (R07855, EC 3.5.5.1). Catalysed by nitrilase: CKQ53_15000, CKQ53_16400.

This pathway is Styrene degradation - Lonsdalea britannica.
KEGG pathway lbq00643
Class: Metabolism > Xenobiotics biodegradation and metabolism
